Organism: Nicotiana attenuata

Inferred computationally, by protein orthology, from the curated rice pathway; names of forms and residue numbers follow that pathway's proteins.

Steps (the source gives no order; links and order are inferred where one step's product is used by another):

Reaction 1: Localization of GRF4
Reaction: Homologues of GRF4 [cytosol] → Homologues of GRF4 [nucleoplasm]
Where:
  Homologues of GRF4 = any of GRF3_1, GRF4_0, LOC109232942
Leads to: step 2

Reaction 2: GRF4 and GIF1 (Transcription factor:coactivator) complex formation
Reaction: Homologues of GRF4 + GIF1 → GRF4:GIF1
Location: nucleoplasm
Where:
  GRF4:GIF1 = complex of Homologues of GRF4, GIF1

Reaction 3: Localization of SPL13
Reaction: Homologues of SPL13 [cytosol] → Homologues of SPL13 [nucleoplasm]
Where:
  Homologues of SPL13 = any of SPL3_2, SPL5, SPL4

Reaction 4: Localization of SPL14
Reaction: Homologues of IPA1 (SPL14) [cytosol] → Homologues of IPA1 (SPL14) [nucleoplasm]
Where:
  Homologues of IPA1 (SPL14) = any of SPL9_0, SPL9_1

Reaction 5: Localization of GRF6
Reaction: Homologues of GRF6 [cytosol] → Homologues of GRF6 [nucleoplasm]
Where:
  Homologues of GRF6 = any of GRF6, GRF1

Members (sub-pathways included) (89): A4A49_61546, AFB2, ARF10, ARF17_0, ARF17_1, ARF18_0, ARF18_1, ARF18_2, ARF18_3, ARF19_1, ARF1_1, ARF2_1, ARF2_2, ARF3_2, ARF5, ARF6_0, ARF8_0, ARF8_1, ASK7_0, ASK7_1, ASK9, B''GAMMA_0, B''GAMMA_1, B'ETA_0, B'ETA_1, B'ETA_2, BEH2, BEH4_0, BIM1_0, BIM1_1, BSL1, BSL3_0, BSL3_1, BSL3_2, BZR1_0, BZR1_1, CG1, FYPP3_0, FYPP3_1, GIF1, GRF1, GRF3_1, GRF4_0, GRF6, IAA13, IAA14, IAA16_1, IAA26, IAA27_0, IAA27_1, IAA27_2, IAA27_3, IAA7, LOC109209322, LOC109232942, LOC109235366, LOC109238004, LOC109240735, NPP5, PIF5, PIN1C, PIN1_0, PIN1_2, PIN3_0, PIN3_1, PP2A, PP2A2_0, PP2A2_1, PP2A2_2, PP2AB2_0, PP2AB2_1, PP2AB2_2, PPX2, SCL28_0, SPL3_2, SPL4, SPL5, SPL9_0, SPL9_1, TFT10, TFT4_0, TFT4_1, TIR1_1, TIR1_2, TPL, TPR1, TPR2, TPR3_0, TPR3_1

Pathway: Regulation of seed size
Plant Reactome R-NAT-9035605

Parent pathway: Seed development
Contains the pathways:
- Brassinosteroid signaling
- Auxin signalling